A KEGG organism pathway
Organism: Vulpes lagopus (Arctic fox) (Eukaryotes > Animals > Mammals > Carnivora)
The steps and any description are KEGG's general ones. This genome's genes are matched to them by orthology.

Interactions and regulation (reference wiring, genes placed by orthology)
  HGS binds TSG101.
  PPIA group (PPIA, 121473575 [PPIA], 121482093 [PPIA], 121493265 [PPIA], 121493469 [PPIA]) binds TNPO3.
  TNPO3 binds CPSF6/CPSF7.
  CPSF6/CPSF7 binds TNPO3.
  TNPO3 binds PPIA group.
  RAN/121484203 [RAN] binds XPO1.
  AFF4 binds CDK9, CCNT1/CCNT2, ELL3 group (ELL3, ELL2, ELL, 121482697 [ELL]) and MLLT1/MLLT3.
  CDK9 phosphorylates NELFA/NELFB/NELFCD and SUPT4H1/SUPT5H.

Genes
  FURIN (121489653): furin [K01349; EC 3.4.21.75]
  CDK9 (121473217): cyclin-dependent kinase 9 [K02211; EC 2.7.11.22, 2.7.11.23]
  121473575: peptidyl-prolyl cis-trans isomerase A-like [K03767; EC 5.2.1.8]
  121482093: peptidyl-prolyl cis-trans isomerase A-like [K03767; EC 5.2.1.8]
  PPIA (121489112): peptidyl-prolyl cis-trans isomerase A isoform X1 [K03767; EC 5.2.1.8]
  121493265: peptidyl-prolyl cis-trans isomerase A [K03767; EC 5.2.1.8]
  121493469: peptidyl-prolyl cis-trans isomerase A-like [K03767; EC 5.2.1.8]
  121494212: C-C chemokine receptor type 5 isoform X1 [K04180]
  CXCR4 (121481793): C-X-C chemokine receptor type 4 [K04189]
  CREBBP (121486664): CREB-binding protein [K04498; EC 2.3.1.48]
  EP300 (121490691): histone acetyltransferase p300 isoform X1 [K04498; EC 2.3.1.48]
  KAT2A (121474115): histone acetyltransferase KAT2A isoform X1 [K06062; EC 2.3.1.48]
  KAT2B (121478637): histone acetyltransferase KAT2B isoform X1 [K06062; EC 2.3.1.48]
  CD4 (121479658): T-cell surface glycoprotein CD4 [K06454]
  BST2 (121496007): bone marrow stromal antigen 2 [K06731]
  RAN (121475819): GTP-binding nuclear protein Ran [K07936]
  121484203: GTP-binding nuclear protein Ran-like [K07936]
  PIN1 (121495689): peptidyl-prolyl cis-trans isomerase NIMA-interacting 1 [K09578; EC 5.2.1.8]
  MAP1A (121484717): microtubule-associated protein 1A [K10429]
  MAP1S (121495749): microtubule-associated protein 1S [K10429]
  MAP1B (121496980): microtubule-associated protein 1B isoform X1 [K10429]
  SMARCB1 (121475282): SWI/SNF-related matrix-associated actin-dependent regulator of chromatin subfamily B member 1 isoform X1 [K11648]
  RANBP2 (121490751): E3 SUMO-protein ligase RanBP2 isoform X1 [K12172; EC 2.3.2.-]
  HGS (121473312): hepatocyte growth factor-regulated tyrosine kinase substrate [K12182]
  TSG101 (121476033): ESCRT-I complex subunit TSG101 [K12183]
  CHMP4B (121478341): charged multivesicular body protein 4A/B [K12194]
  CHMP4A (121492988): charged multivesicular body protein 4A/B [K12194]
  CHMP6 (121473880): charged multivesicular body protein 6 [K12195]
  VPS4B (121481833): vacuolar protein-sorting-associated protein 4 [K12196]
  VPS4A (121500326): vacuolar protein-sorting-associated protein 4 [K12196]
  PDCD6IP (121478756): programmed cell death 6-interacting protein [K12200]
  XPO1 (121490950): exportin-1 [K14290]
  NUP153 (121499978): nuclear pore complex protein Nup153 isoform X1 [K14296]
  CPSF6 (121490872): cleavage and polyadenylation specificity factor subunit 6 isoform X1 [K14398]
  CPSF7 (121501772): cleavage and polyadenylation specificity factor subunit 7 isoform X1 [K14398]
  MX2 (121479319): interferon-induced GTP-binding protein Mx2 isoform X1 [K14754]
  MX1 (121479555): interferon-induced GTP-binding protein Mx1 [K14754]
  SUPT4H1 (121473318): transcription elongation factor SPT4 [K15171]
  SUPT5H (121483979): transcription elongation factor SPT5 [K15172]
  NELFA (121489150): negative elongation factor A [K15179]
  NELFB (121473434): negative elongation factor B [K15180]
  NELFCD (121478075): negative elongation factor C/D [K15181]
  121482697: RNA polymerase II elongation factor ELL [K15183]
  ELL3 (121484726): RNA polymerase II elongation factor ELL [K15183]
  ELL2 (121489064): RNA polymerase II elongation factor ELL [K15183]
  ELL (121494585): RNA polymerase II elongation factor ELL [K15183]
  AFF4 (121494365): AF4/FMR2 family member 4 [K15185]
  MLLT1 (121494937): protein ENL isoform X1 [K15187]
  MLLT3 (121495315): protein AF-9 isoform X1 [K15187]
  CCNT1 (121480044): cyclin T [K15188]
  CCNT2 (121481870): cyclin T [K15188]
  TNPO3 (121474692): transportin-3 isoform X1 [K15436]
  BICD1 (121479906): protein bicaudal D homolog 1 isoform X1 [K18739]
  BICD2 (121484277): protein bicaudal D homolog 2 isoform X1 [K18739]
  121490498: DNA dC->dU-editing enzyme APOBEC-3G-like [K18750; EC 3.5.4.-]
  SAMHD1 (121478314): deoxynucleoside triphosphate triphosphohydrolase SAMHD1 [K22544; EC 3.1.5.-]
  121489227: PC4 and SFRS1-interacting protein isoform X1 [K25057]
  PSIP1 (121494668): PC4 and SFRS1-interacting protein isoform X1 [K25057]
  SERINC5 (121489593): serine incorporator 5 [K25655]
  SERINC3 (121477925): serine incorporator 3 [K25661]
  FEZ1 (121501000): fasciculation and elongation protein zeta-1 [K25663]
  MDFIC (121474688): MyoD family inhibitor domain-containing protein [K27688]

Name of this pathway: Viral life cycle - HIV-1 - Vulpes lagopus (Arctic fox)
KEGG pathway vlg03250
Class: Genetic Information Processing > Information processing in viruses
